Methylglyoxal degradation in Aquabacter spiritensis

Class: Secondary metabolite metabolism. Proteins placed by automatic annotation (unreviewed entries).

Sub-pathway: (R)-lactate from methylglyoxal
Step 2 of 2: hydroxyacylglutathione hydrolase (EC 3.1.2.6). Genes: gloB (EDC64_104135, A0A4V6NZJ9)
  an S-(2-hydroxyacyl)glutathione + H2O = a 2-hydroxy carboxylate + glutathione + H(+) [RHEA:21864]

Not placed at a step:
Other members. Genes: EDC64_10643 (A0A4R3LVM5)
